A KEGG organism pathway
Organism: Rugositalea oryzae (Prokaryotes > Bacteria > Alphaproteobacteria > Rugositalea)
Genes are placed on KEGG's reference pathway by orthology. The organism may not use every step.

## Reaction sequence 1
1) L-Aspartate => Iminoaspartate. L-Aspartate + NAD+ <=> Iminoaspartate + NADH + H+ (R07410, EC 1.4.1.21). Catalysed by aspartate dehydrogenase: RHPLAN_08010, RHPLAN_32260, RHPLAN_59480. Alternatively: L-Aspartate + NADP+ <=> Iminoaspartate + NADPH + H+ (R07407, EC 1.4.1.21). Catalysed by aspartate dehydrogenase: RHPLAN_08010, RHPLAN_32260, RHPLAN_59480.
2) Iminoaspartate => Quinolinate. Quinolinate + 2 H2O + Orthophosphate <=> Iminoaspartate + Glycerone phosphate (R04292, EC 2.5.1.72). Catalysed by quinolinate synthase: RHPLAN_25350.
3) Quinolinate => Nicotinate D-ribonucleotide. Nicotinate D-ribonucleotide + Diphosphate + CO2 <=> Quinolinate + 5-Phospho-alpha-D-ribose 1-diphosphate (R03348, EC 2.4.2.19). Catalysed by nicotinate-nucleotide pyrophosphorylase (carboxylating): RHPLAN_54410.
4) Nicotinate D-ribonucleotide <=> Deamino-NAD+. ATP + Nicotinate D-ribonucleotide <=> Diphosphate + Deamino-NAD+ (R03005, EC 2.7.7.18). Catalysed by nicotinate-nucleotide adenylyltransferase: RHPLAN_05370.
5) Deamino-NAD+ => NAD+. ATP + Deamino-NAD+ + Ammonia <=> AMP + Diphosphate + NAD+ (R00189, EC 6.3.1.5). Catalysed by NAD+ synthase: RHPLAN_31730.

## Reaction sequence 2 (genes listed for only part of it)
1) Nicotinate => 6-Hydroxynicotinate. Nicotinate + H2O + 2 Ferricytochrome <=> 6-Hydroxynicotinate + 2 Ferrocytochrome + 2 H+ (R09473, EC 1.17.2.1). Catalysed by nicotinate dehydrogenase subunit A: RHPLAN_07050, RHPLAN_11260, RHPLAN_35160, RHPLAN_51460; nicotinate dehydrogenase subunit B: RHPLAN_11250, RHPLAN_20980, RHPLAN_35170.
2) 6-Hydroxynicotinate => 2,5-Dihydroxypyridine. 6-Hydroxynicotinate + NADH + Oxygen + H+ <=> 2,5-Dihydroxypyridine + NAD+ + CO2 + H2O (R08764, EC 1.14.13.114). Catalysed by 6-hydroxynicotinate 3-monooxygenase: RHPLAN_26580, RHPLAN_36190, RHPLAN_38050.
3) 2,5-Dihydroxypyridine => N-Formylmaleamic acid. 2,5-Dihydroxypyridine + Oxygen <=> N-Formylmaleamic acid (R09125, EC 1.13.11.9). Catalysed by 2,5-dihydroxypyridine 5,6-dioxygenase: RHPLAN_69100.
4) N-Formylmaleamic acid => Maleamate. Reaction R09126. No gene is listed for this step.
5) Maleamate => Maleic acid. Maleic acid + Ammonia <=> Maleamate + H2O (R03540, EC 3.5.1.107). Catalysed by maleamate amidohydrolase: RHPLAN_30750, RHPLAN_31080, RHPLAN_54050, RHPLAN_55350, RHPLAN_56180.
6) Maleic acid <=> Fumarate (R01087, EC 5.2.1.1). Catalysed by maleate isomerase: RHPLAN_06850, RHPLAN_26800, RHPLAN_51240, RHPLAN_51300, RHPLAN_54290, RHPLAN_55030, RHPLAN_55970, RHPLAN_58420, RHPLAN_68880.

## Further reactions
  Succinate semialdehyde => Succinate. Succinate semialdehyde + NAD+ + H2O <=> Succinate + NADH + H+ (R00713, EC 1.2.1.16). Catalysed by succinate-semialdehyde dehydrogenase / glutarate-semialdehyde dehydrogenase: RHPLAN_11100, RHPLAN_60640.
  Succinate semialdehyde => Succinate. Succinate semialdehyde + NADP+ + H2O <=> Succinate + NADPH + H+ (R00714, EC 1.2.1.16, 1.2.1.79). Catalysed by succinate-semialdehyde dehydrogenase / glutarate-semialdehyde dehydrogenase: RHPLAN_11100, RHPLAN_60640.
  6-Oxo-1,4,5,6-tetrahydronicotinate => 2-Formylglutarate. 6-Oxo-1,4,5,6-tetrahydronicotinate + 2 H2O <=> 2-Formylglutarate + Ammonia (R07984, EC 3.5.2.18). Catalysed by enamidase: RHPLAN_22690.
  Nicotinate D-ribonucleotide <=> Nicotinate. Nicotinate D-ribonucleotide + Diphosphate + ADP + Orthophosphate <=> Nicotinate + 5-Phospho-alpha-D-ribose 1-diphosphate + ATP + H2O + H+ (R01724, EC 6.3.4.21). Catalysed by nicotinate phosphoribosyltransferase: RHPLAN_21380.
  Nicotinate D-ribonucleotide => Nicotinate D-ribonucleoside. Nicotinate D-ribonucleotide + H2O <=> Nicotinate D-ribonucleoside + Orthophosphate (R03346, EC 3.1.3.5). Catalysed by 5'/3'-nucleotidase: RHPLAN_34390; 5'-nucleotidase / UDP-sugar diphosphatase: RHPLAN_16970.
  Deamino-NAD+ => Nicotinate D-ribonucleotide. Deamino-NAD+ + H2O <=> AMP + Nicotinate D-ribonucleotide (R03004, EC 3.6.1.22, 3.6.1.9). Catalysed by NAD+ diphosphatase: RHPLAN_66840; nucleoside triphosphate diphosphatase: RHPLAN_39750.
  NAD+ => Nicotinamide D-ribonucleotide. NAD+ + H2O <=> AMP + Nicotinamide D-ribonucleotide (R00103, EC 3.6.1.22, 3.6.1.9). Catalysed by NAD+ diphosphatase: RHPLAN_66840; nucleoside triphosphate diphosphatase: RHPLAN_39750.
  Nicotinamide D-ribonucleotide <=> NAD+. ATP + Nicotinamide D-ribonucleotide <=> Diphosphate + NAD+ (R00137, EC 2.7.7.18). Catalysed by nicotinate-nucleotide adenylyltransferase: RHPLAN_05370.
  NAD+ => NADP+. ATP + NAD+ <=> ADP + NADP+ (R00104, EC 2.7.1.23). Catalysed by NAD+ kinase: RHPLAN_42630.
  NAD+ => Nicotinamide. NAD+ + Histone N6-acetyl-L-lysine + H2O <=> Nicotinamide + Histone-L-lysine + O-Acetyl-ADP-ribose + H+ (R10633, EC 2.3.1.286). Catalysed by NAD-dependent protein deacetylase/lipoamidase: RHPLAN_33180.
  NAD+ => Nicotinamide. NAD+ + Protein N6-acetyl-L-lysine + H2O <=> Nicotinamide + Protein lysine + O-Acetyl-ADP-ribose + H+ (R10634, EC 2.3.1.286). Catalysed by NAD-dependent protein deacetylase/lipoamidase: RHPLAN_33180.
  NAD+ <=> NADP+. NADPH + NAD+ + H+ <=> NADP+ + NADH + H+ (R13176, EC 7.1.1.1). Catalysed by proton-translocating NAD(P)+ transhydrogenase subunit alpha: RHPLAN_17880, RHPLAN_17890; proton-translocating NAD(P)+ transhydrogenase subunit beta: RHPLAN_17900.
  Nicotinamide D-ribonucleotide => Nicotinate D-ribonucleotide. Nicotinamide D-ribonucleotide + H2O <=> Nicotinate D-ribonucleotide + Ammonia (R02322, EC 3.5.1.42). Catalysed by nicotinamide-nucleotide amidase: RHPLAN_39630.
  Nicotinamide D-ribonucleotide => Nicotinamide-beta-riboside. Nicotinamide D-ribonucleotide + H2O <=> Nicotinamide-beta-riboside + Orthophosphate (R02323, EC 3.1.3.5). Catalysed by 5'/3'-nucleotidase: RHPLAN_34390; 5'-nucleotidase / UDP-sugar diphosphatase: RHPLAN_16970.

This pathway is Nicotinate and nicotinamide metabolism - Rugositalea oryzae.
KEGG pathway rhz00760
Class: Metabolism > Metabolism of cofactors and vitamins

## Modules complete in this genome
  NAD biosynthesis, aspartate => quinolinate => NAD (M00115)
